D-gluconate degradation in Mucor saturninus

Class: Carbohydrate acid metabolism. Proteins placed by automatic annotation (unreviewed entries).

Member: gluconokinase (EC 2.7.1.12). Genes: INT47_006352 (A0A8H7RHR9)
  D-gluconate + ATP = 6-phospho-D-gluconate + ADP + H(+) [RHEA:19433]
